# Lipopolysaccharide biosynthesis - Candidatus Fukatsuia symbiotica
KEGG pathway fsm00540
Organism: Candidatus Fukatsuia symbiotica (Prokaryotes > Bacteria > Enterobacteria > Fukatsuia)
The steps and any description are KEGG's general ones. This genome's genes are matched to them by orthology.
Class: Metabolism > Glycan biosynthesis and metabolism

KDO2-lipid A biosynthesis, Raetz pathway, LpxL-LpxM type (module M00060, partly present):
Step 1: UDP-N-acetyl-alpha-D-glucosamine => UDP-3-O-(3-hydroxytetradecanoyl)-N-acetylglucosamine. (3R)-3-Hydroxytetradecanoyl-[acyl-carrier protein] + UDP-N-acetyl-alpha-D-glucosamine <=> Acyl-carrier protein + UDP-3-O-(3-hydroxytetradecanoyl)-N-acetylglucosamine (R04567, EC 2.3.1.129). Catalysed by UDP-N-acetylglucosamine acyltransferase: CCS41_12110.
Step 2: UDP-3-O-(3-hydroxytetradecanoyl)-N-acetylglucosamine => UDP-3-O-(3-hydroxytetradecanoyl)-D-glucosamine. Reaction R04587. No gene is listed for this step.
Step 3: UDP-3-O-(3-hydroxytetradecanoyl)-D-glucosamine => UDP-2,3-bis(3-hydroxytetradecanoyl)glucosamine. UDP-3-O-(3-hydroxytetradecanoyl)-D-glucosamine + (3R)-3-Hydroxytetradecanoyl-[acyl-carrier protein] <=> UDP-2,3-bis(3-hydroxytetradecanoyl)glucosamine + Acyl-carrier protein (R04550, EC 2.3.1.191). Catalysed by UDP-3-O-[3-hydroxymyristoyl] glucosamine N-acyltransferase: lpxD (CCS41_12100).
Step 4: UDP-2,3-bis(3-hydroxytetradecanoyl)glucosamine => Lipid X. UDP-2,3-bis(3-hydroxytetradecanoyl)glucosamine + H2O <=> UMP + Lipid X (R04549, EC 3.6.1.54). Catalysed by UDP-2,3-diacylglucosamine hydrolase: CCS41_01080.
Step 5: UDP-2,3-bis(3-hydroxytetradecanoyl)glucosamine + Lipid X => Lipid A disaccharide. UDP-2,3-bis(3-hydroxytetradecanoyl)glucosamine + Lipid X <=> UDP + Lipid A disaccharide (R04606, EC 2.4.1.182). Catalysed by lipid-A-disaccharide synthase: CCS41_12115.
Step 6: Lipid A disaccharide => 2,3,2'3'-Tetrakis(3-hydroxytetradecanoyl)-D-glucosaminyl-1,6-beta-D-glucosamine 1,4'-bisphosphate. ATP + Lipid A disaccharide <=> ADP + 2,3,2'3'-Tetrakis(3-hydroxytetradecanoyl)-D-glucosaminyl-1,6-beta-D-glucosamine 1,4'-bisphosphate (R04657, EC 2.7.1.130). Catalysed by tetraacyldisaccharide 4'-kinase: CCS41_09105.
Step 7: 2,3,2'3'-Tetrakis(3-hydroxytetradecanoyl)-D-glucosaminyl-1,6-beta-D-glucosamine 1,4'-bisphosphate => 3-Deoxy-D-manno-octulosonyl-lipid IV(A). 2,3,2'3'-Tetrakis(3-hydroxytetradecanoyl)-D-glucosaminyl-1,6-beta-D-glucosamine 1,4'-bisphosphate + CMP-3-deoxy-D-manno-octulosonate <=> 3-Deoxy-D-manno-octulosonyl-lipid IV(A) + CMP (R04658, EC 2.4.99.12). Catalysed by 3-deoxy-D-manno-octulosonic-acid transferase: CCS41_01385.
Step 8: 3-Deoxy-D-manno-octulosonyl-lipid IV(A) => KDO2-lipid IVA. 3-Deoxy-D-manno-octulosonyl-lipid IV(A) + CMP-3-deoxy-D-manno-octulosonate <=> KDO2-lipid IVA + CMP (R05074, EC 2.4.99.13). Catalysed by 3-deoxy-D-manno-octulosonic-acid transferase: CCS41_01385.
Step 9: KDO2-lipid IVA => Lauroyl-KDO2-lipid IV(A). Dodecanoyl-[acyl-carrier protein] + KDO2-lipid IVA <=> Lauroyl-KDO2-lipid IV(A) + Acyl-carrier protein (R05146, EC 2.3.1.241). Catalysed by Kdo2-lipid IVA lauroyltransferase/acyltransferase: CCS41_11470.
Step 10: Lauroyl-KDO2-lipid IV(A) => KDO2-lipid A. Tetradecanoyl-[acp] + Lauroyl-KDO2-lipid IV(A) <=> KDO2-lipid A + Acyl-carrier protein (R05075, EC 2.3.1.243). Catalysed by lauroyl-Kdo2-lipid IVA myristoyltransferase: msbB (CCS41_11100).

Further reactions:
* Undecaprenyl phosphate alpha-L-Ara4N + 2,3,2'3'-Tetrakis(3-hydroxytetradecanoyl)-D-glucosaminyl-1,6-beta-D-glucosamine 1,4'-bisphosphate => Lipid IIA. Undecaprenyl phosphate alpha-L-Ara4N + 2,3,2'3'-Tetrakis(3-hydroxytetradecanoyl)-D-glucosaminyl-1,6-beta-D-glucosamine 1,4'-bisphosphate <=> Lipid IIA + di-trans,poly-cis-Undecaprenyl phosphate (R09773, EC 2.4.2.43). Catalysed by 4-amino-4-deoxy-L-arabinose transferase: CCS41_07065.
* Lipid IIA => Lipid IIB. Palmitoylphosphatidylcholine + Lipid IIA <=> 2-Acyl-sn-glycero-3-phosphocholine + Lipid IIB (R12206, EC 2.3.1.251). Catalysed by lipid IVA palmitoyltransferase: CCS41_07420.
* 2,3,2'3'-Tetrakis(3-hydroxytetradecanoyl)-D-glucosaminyl-1,6-beta-D-glucosamine 1,4'-bisphosphate => Lipid IVB. Palmitoylphosphatidylcholine + 2,3,2'3'-Tetrakis(3-hydroxytetradecanoyl)-D-glucosaminyl-1,6-beta-D-glucosamine 1,4'-bisphosphate <=> 2-Acyl-sn-glycero-3-phosphocholine + Lipid IVB (R12187, EC 2.3.1.251). Catalysed by lipid IVA palmitoyltransferase: CCS41_07420.
* Undecaprenyl phosphate alpha-L-Ara4N + Lipid IVB => Lipid IIB. Undecaprenyl phosphate alpha-L-Ara4N + Lipid IVB <=> Lipid IIB + di-trans,poly-cis-Undecaprenyl phosphate (R12207, EC 2.4.2.43). Catalysed by 4-amino-4-deoxy-L-arabinose transferase: CCS41_07065.
* Deacyl-lipid IVA => Deacyl-lipid IVB. Palmitoylphosphatidylcholine + Deacyl-lipid IVA <=> 2-Acyl-sn-glycero-3-phosphocholine + Deacyl-lipid IVB (R12200, EC 2.3.1.251). Catalysed by lipid IVA palmitoyltransferase: CCS41_07420.
* (9Z)-Hexadec-9-enoyl-KDO2-lipid IV(A) => Palmitoleoyl-myristoyl-KDO2-lipid A. Tetradecanoyl-[acp] + (9Z)-Hexadec-9-enoyl-KDO2-lipid IV(A) <=> Palmitoleoyl-myristoyl-KDO2-lipid A + Acyl-carrier protein (R12197, EC 2.3.1.243). Catalysed by lauroyl-Kdo2-lipid IVA myristoyltransferase: msbB.
* Undecaprenyl phosphate alpha-L-Ara4N + KDO2-lipid A => alpha-Kdo-(2->4)-alpha-Kdo-(2->6)-[4-P-L-Ara4N]-lipid A. KDO2-lipid A + Undecaprenyl phosphate alpha-L-Ara4N <=> alpha-Kdo-(2->4)-alpha-Kdo-(2->6)-[4-P-L-Ara4N]-lipid A + di-trans,poly-cis-Undecaprenyl phosphate (R09781, EC 2.4.2.43). Catalysed by 4-amino-4-deoxy-L-arabinose transferase: CCS41_07065.
* KDO2-lipid A => PEtN-KDO2-lipid A. Phosphatidylethanolamine + KDO2-lipid A <=> 1,2-Diacyl-sn-glycerol + PEtN-KDO2-lipid A (R11204, EC 2.7.8.42). Catalysed by KDO II ethanolaminephosphotransferase: CCS41_08475.
* KDO2-lipid A => C16-KDO2-lipid A. Palmitoylphosphatidylcholine + KDO2-lipid A <=> 2-Acyl-sn-glycero-3-phosphocholine + C16-KDO2-lipid A (R12211, EC 2.3.1.251). Catalysed by lipid IVA palmitoyltransferase: CCS41_07420.
* D-Arabinose 5-phosphate => 3-Deoxy-D-manno-octulosonate 8-phosphate. 3-Deoxy-D-manno-octulosonate 8-phosphate + Orthophosphate <=> Phosphoenolpyruvate + D-Arabinose 5-phosphate + H2O (R03254, EC 2.5.1.55). Catalysed by 2-dehydro-3-deoxyphosphooctonate aldolase (KDO 8-P synthase): CCS41_07710.
* 3-Deoxy-D-manno-octulosonate 8-phosphate => 3-Deoxy-D-manno-octulosonate. 3-Deoxy-D-manno-octulosonate 8-phosphate + H2O <=> 3-Deoxy-D-manno-octulosonate + Orthophosphate (R03350, EC 3.1.3.45). Catalysed by 3-deoxy-D-manno-octulosonate 8-phosphate phosphatase (KDO 8-P phosphatase): CCS41_11410.
* 3-Deoxy-D-manno-octulosonate => CMP-3-deoxy-D-manno-octulosonate. CTP + 3-Deoxy-D-manno-octulosonate <=> Diphosphate + CMP-3-deoxy-D-manno-octulosonate (R03351, EC 2.7.7.38). Catalysed by 3-deoxy-manno-octulosonate cytidylyltransferase (CMP-KDO synthetase): CCS41_10490.
* Sedoheptulose 7-phosphate <=> D-glycero-beta-D-manno-Heptose 7-phosphate (R05645, EC 5.3.1.28). Catalysed by D-sedoheptulose 7-phosphate isomerase: CCS41_07100, CCS41_00960.
* D-glycero-beta-D-manno-Heptose 7-phosphate => D-glycero-beta-D-manno-Heptose 1,7-bisphosphate. ATP + D-glycero-beta-D-manno-Heptose 7-phosphate <=> ADP + D-glycero-beta-D-manno-Heptose 1,7-bisphosphate (R05646, EC 2.7.1.167). Catalysed by D-beta-D-heptose 7-phosphate kinase / D-beta-D-heptose 1-phosphate adenosyltransferase: CCS41_05465.
* D-glycero-beta-D-manno-Heptose 1,7-bisphosphate => D-glycero-beta-D-manno-Heptose 1-phosphate. D-glycero-beta-D-manno-Heptose 1,7-bisphosphate + H2O <=> D-glycero-beta-D-manno-Heptose 1-phosphate + Orthophosphate (R05647, EC 3.1.3.82). Catalysed by D-glycero-D-manno-heptose 1,7-bisphosphate phosphatase: CCS41_01410.
* D-glycero-beta-D-manno-Heptose 1-phosphate => ADP-D-glycero-beta-D-manno-heptose. ATP + D-glycero-beta-D-manno-Heptose 1-phosphate <=> Diphosphate + ADP-D-glycero-beta-D-manno-heptose (R05644, EC 2.7.7.70). Catalysed by D-beta-D-heptose 7-phosphate kinase / D-beta-D-heptose 1-phosphate adenosyltransferase: CCS41_05465.
* ADP-D-glycero-beta-D-manno-heptose <=> ADP-L-glycero-beta-D-manno-heptose (R05176, EC 5.1.3.20). Catalysed by ADP-L-glycero-D-manno-heptose 6-epimerase: CCS41_08495.
* Sedoheptulose 7-phosphate <=> D-glycero-alpha-D-manno-Heptose 7-phosphate (R09769, EC 5.3.1.28). Catalysed by D-sedoheptulose 7-phosphate isomerase: CCS41_07100, CCS41_00960.
* D-glycero-alpha-D-manno-Heptose 1,7-bisphosphate => D-glycero-alpha-D-manno-Heptose 1-phosphate. D-glycero-alpha-D-manno-Heptose 1,7-bisphosphate + H2O <=> D-glycero-alpha-D-manno-Heptose 1-phosphate + Orthophosphate (R09771, EC 3.1.3.83). Catalysed by D-glycero-D-manno-heptose 1,7-bisphosphate phosphatase: CCS41_01410.
* Octadecanoyl-[acyl-carrier protein] + H. pylori KDO2-lipid IVA <=> Stearoyl-KDO2-lipid IVA + Acyl-carrier protein (R12193, EC 2.3.1.-). Catalysed by Kdo2-lipid IVA lauroyltransferase/acyltransferase: CCS41_11470.
* 3-Deoxy-D-manno-octulosonyl-lipid IV(A) + CMP-3-deoxy-D-manno-octulosonate <=> Di[3-deoxy-D-manno-octulosonyl]-lipid IV(A) + CMP (R06285, EC 2.4.99.13). Catalysed by 3-deoxy-D-manno-octulosonic-acid transferase: CCS41_01385.

Other genes on the map:
* CCS41_08485: lipopolysaccharide heptosyltransferase 1 [K02841; EC 2.4.99.23]
* CCS41_08490: ADP-heptose--LPS heptosyltransferase [K02843; EC 2.4.99.24]
* rfaQ (CCS41_09925): putative lipopolysaccharide heptosyltransferase III [K02849; EC 2.4.99.25]
